# RNA biosynthesis > RNA polymerase II-dependent transcription > transcription termination > R-loop removal > plastidial DNA:RNA hybrid helicase (RHON1)

Organism: Allium sativum
Source: MapMan bin assignment (PLAZA 5.0)

Genes assigned to this bin (1):
- Asa6G02834

Identifier: 15.3.6.2.4
Parent bin: RNA biosynthesis > RNA polymerase II-dependent transcription > transcription termination > R-loop removal
